One subsystem of Gut microbiome atlas model msp_0310, a genome-scale metabolic model of Barnesiella sp. An22 (metagenomic species pangenome msp_0310): 17 reactions.
The model file names no subsystems; reactions are grouped by the subsystem or pathway that their identifiers have in BiGG, VMH, KEGG or MetaCyc, so a group may be only a fragment of its pathway.

reaction | equation | compartment | EC | gene rule | PMID
Hexosaminidase | H2O + Chitobiose → 2 N-Acetyl-D-glucosamine | cytosol | 3.2.1.52 | - | -
N-Acyl-D-glucosamine 2-epimerase | N-Acetyl-D-glucosamine ⇌ N-Acetyl-D-mannosamine | cytosol | 5.1.3.8 | - | -
N-Acetylneuraminate pyruvate-lyase | Neu5Ac ⇌ Pyruvate + N-Acetyl-D-mannosamine | cytosol | 4.1.3.3 | - | -
D-Glucosamine 1-phosphate 1,6-phosphomutase | D-Glucosamine1-phosphate ⇌ D-Glucosamine phosphate | cytosol | 5.4.2.10, 5.4.2.2 | - | -
D-Glucosamine-6-phosphate ketol-isomerase(deaminating) | H2O + D-Glucosamine phosphate ⇌ NH3 + D-fructose-6-phosphate | cytosol | 3.5.99.6 | - | -
CDP-4-dehydro-3,6-dideoxy-D-glucose:NAD+ 3-oxydoreductase | NADH + H+ + CDP-4-dehydro-6-deoxy-D-glucose → H2O + NAD + CDP-4-dehydro-3,6-dideoxy-D-glucose | cytosol | 1.17.1.1 | - | -
CDP-4-dehydro-3,6-dideoxy-D-glucose:NADP+ 3-oxydoreductase | NADPH + H+ + CDP-4-dehydro-6-deoxy-D-glucose → H2O + NADP + CDP-4-dehydro-3,6-dideoxy-D-glucose | cytosol | 1.17.1.1 | - | -
Acetyl-CoA:D-glucosamine-1-phosphate N-acetyltransferase | Acetyl-CoA + D-Glucosamine1-phosphate → CoA + H+ + N-Acetyl-D-glucosamine1-phosphate | cytosol | 2.3.1.157, 2.3.1.4 | - | -
UTP:N-acetyl-alpha-D-glucosamine-1-phosphate uridylyltransferase | UTP + N-Acetyl-D-glucosamine1-phosphate ⇌ PPi + UDP-N-acetylglucosamine | cytosol | 2.7.7.23 | - | -
UDP-N-acetyl-D-glucosamine 2-epimerase | UDP-N-acetylglucosamine ⇌ UDP-N-acetyl-D-mannosamine | cytosol | 5.1.3.14 | - | -
rxn01953 | H2O + UDP-N-acetyl-D-mannosamine → UDP + N-Acetyl-D-mannosamine | cytosol | 3.1.4.-, 5.1.3.14 | - | -
Phosphoenolpyruvate:UDP-N-acetyl-D-glucosamine | UDP-N-acetylglucosamine + Phosphoenolpyruvate ⇌ Phosphate + H+ + UDP-N-acetylglucosamine enolpyruvate | cytosol | 2.5.1.7 | - | -
UDP-N-acetylmuramate:NADP+ oxidoreductase | NADH + H+ + UDP-N-acetylglucosamine enolpyruvate → NAD + UDP-MurNAc | cytosol | 1.1.1.158 | - | -
UDP-N-acetylmuramate:NADP+ oxidoreductase | NADPH + H+ + UDP-N-acetylglucosamine enolpyruvate → NADP + UDP-MurNAc | cytosol | 1.1.1.158 | - | -
rxn07474 | 2-Oxoglutarate + UDP-L-Ara4N → L-Glutamate + UDP-L-Ara4O | cytosol | 2.6.1.- | - | -
rxn07476 | Undecaprenylphosphate + UDP-L-Ara4FN ⇌ UDP + Undecaprenyl phosphate alpha-L-Ara4FN | cytosol | 2.7.8.- | - | -
N-acetylmuramate 6-phosphate hydrolase | H2O + MurNAc 6-phosphate → D-Lactate + N-Acetyl-D-glucosamine 6-phosphate | cytosol | 4.2.1.126 | - | -

Subsystem: Amino sugar and nucleotide sugar metabolism